Pectin degradation in Exserohilum turcica Et28A

Class: Glycan metabolism. Proteins placed by automatic annotation (unreviewed entries).

Sub-pathway: 2-dehydro-3-deoxy-D-gluconate from pectin
Step 1 of 5: pectinesterase (EC 3.1.1.11). Genes: SETTUDRAFT_155226 (R0JRX9), SETTUDRAFT_170878 (R0KX17)
  [(1->4)-alpha-D-galacturonosyl methyl ester](n) + n H2O = [(1->4)-alpha-D-galacturonosyl](n) + n methanol + n H(+) [RHEA:22380]

Not placed at a step:
Other members. Genes: SETTUDRAFT_31057 (R0K0U0)
